KBase model GCF_001660045.1: Lipopolysaccharide biosynthesis
Organism: Streptomyces parvulus
18 reactions.
The model file names no subsystems; reactions are grouped by the subsystem or pathway that their identifiers have in BiGG, VMH, KEGG or MetaCyc, so a group may be only a fragment of its pathway.

1. (R)-3-Hydroxytetradecanoly-[acyl-carrier-protein]:UDP-N-acetyl-glucosamine 3-O-(3-hydroxytetradecanoyl)transferase (rxn06729_c0), EC 2.3.1.129
   UDP-N-acetylglucosamine + H+ + HMA -> UDP-3-O-(beta-hydroxymyristoyl)-N-acetylglucosamine + ACP  (cytosol)
   KEGG R04567

2. UDP-3-O-[(3R)-3-hydroxymyristoyl]-N-acetylglucosamine amidohydrolase (rxn03146_c0), EC 3.5.1.108
   H2O + UDP-3-O-(beta-hydroxymyristoyl)-N-acetylglucosamine -> Acetate + UDP-3-O-(beta-hydroxymyristoyl)-D-glucosamine  (cytosol)
   KEGG R04587

3. (3R)-3-hydroxymyristoyl-[acyl-carrier protein]:UDP-3-O-[(3R)-3-hydroxymyristoyl]-alpha-D-glucosamine N-acetyltransferase (rxn06723_c0), EC 2.3.1.191
   UDP-3-O-(beta-hydroxymyristoyl)-D-glucosamine + HMA -> UDP-2,3-bis(3-hydroxytetradecanoyl)glucosamine + ACP  (cytosol)
   KEGG R04550

4. UDP-2,3-bis(3-hydroxytetradecanoyl)glucosamine:2,3-bis-(3-hydroxytetradecanoyl)-alpha-D-glucosaminyl-1-phosphate 2,3-bis(3-hydroxytetradecanoyl)-glucosaminyltransferase (rxn03159_c0), EC 2.4.1.182
   UDP-2,3-bis(3-hydroxytetradecanoyl)glucosamine + Lipid X -> UDP + Lipid A disaccharide  (cytosol)
   KEGG R04606

5. ATP:2,3,2',3'-tetrakis(3-hydroxytetradecanoyl)-D-glucosaminyl-beta-D-1,6-glucosaminyl-alpha-phosphate 4-O'-phosphotransferase (rxn03181_c0), EC 2.7.1.130
   ATP + Lipid A disaccharide -> ADP + H+ + Lipid IV(A)  (cytosol)
   KEGG R04657

6. CMP-3-deoxy-D-manno-oct-2-ulosonate:lipid IVA 3-deoxy-D-manno-oct-2-ulosonate transferase (rxn03182_c0), EC 2.4.99.12
   CMP-KDO + Lipid IV(A) -> CMP + H+ + KDO-lipid IV(A)  (cytosol)
   KEGG R04658

7. CMP-3-deoxy-D-manno-oct-2-ulosonate:(KDO)-lipid IVA 3-deoxy-D-manno-oct-2-ulosonate transferase (rxn03439_c0), EC 2.4.99.13
   CMP-KDO + KDO-lipid IV(A) -> CMP + H+ + kdo2-lipid iva  (cytosol)
   KEGG R06285

8. Endotoxin Synthesis (lauroyl transferase) (rxn06865_c0), EC 2.3.1.-, 2.3.1.241
   kdo2-lipid iva + Dodecanoyl-ACP -> Lauroyl-KDO2-lipid IV(A) + ACP  (cytosol)
   KEGG R05146

9. Endotoxin Synthesis (myristoyl transferase) (rxn06848_c0), EC 2.3.1.-
   Lauroyl-KDO2-lipid IV(A) + Myristoyl-ACP -> kdo2-lipid a + ACP  (cytosol)
   KEGG R05075

10. UDP-2,3-bis[(3R)-3-hydroxymyristoyl]-alpha-D-glucosamine 2,3-bis[(3R)-3-hydroxymyristoyl]-beta-D-glucosaminyl 1-phosphate phosphohydrolase (rxn03130_c0), EC 3.6.1.54
   H2O + UDP-2,3-bis(3-hydroxytetradecanoyl)glucosamine -> 2 H+ + UMP + Lipid X  (cytosol)
   KEGG R04549

11. phosphoenolpyruvate:D-arabinose-5-phosphate C-(1-carboxyvinyl)transferase (phosphate-hydrolysing, 2-carboxy-2-oxoethyl-forming) (rxn02331_c0), EC 2.5.1.55, 4.1.2.16
   H2O + Phosphoenolpyruvate + D-Arabinose5-phosphate -> Phosphate + 3-Deoxy-D-manno-octulosonate8-phosphate  (cytosol)
   KEGG R03254

12. 3-Deoxy-D-manno-octulosonate-8-phosphate 8-phosphohydrolase (rxn02404_c0), EC 3.1.3.45
   H2O + 3-Deoxy-D-manno-octulosonate8-phosphate -> Phosphate + KDO  (cytosol)
   KEGG R03350

13. CTP:3-deoxy-D-manno-octulosonate cytidylyltransferase (rxn02405_c0), EC 2.7.7.38
   CTP + KDO -> PPi + H+ + CMP-KDO  (cytosol)
   KEGG R03351

14. D-glycero-beta-D-manno-heptose-7-phosphate aldose-ketose-isomerase (rxn03917_c0), EC 5.3.1.28
   Sedoheptulose7-phosphate -> D-Glycero-D-manno-heptose7-phosphate  (cytosol)
   KEGG R09768

15. ATP:D-glycero-beta-D-manno-heptose 7-phosphate 1-phosphotransferase (rxn03918_c0), EC 2.7.1.167
   ATP + D-Glycero-D-manno-heptose7-phosphate -> ADP + H+ + D-Glycero-D-manno-heptose1-7-bisphosphate  (cytosol)
   KEGG R05646

16. D-glycero-beta-D-manno-heptose 1,7-bisphosphate 7-phosphohydrolase (rxn03919_c0), EC 3.1.3.82
   H2O + D-Glycero-D-manno-heptose1-7-bisphosphate -> Phosphate + D-Glycero-D-manno-heptose1-phosphate  (cytosol)
   KEGG R05647

17. ATP:D-glycero-beta-D-manno-heptose 1-phosphate adenylyltransferase (rxn03916_c0), EC 2.7.7.70
   ATP + D-Glycero-D-manno-heptose1-phosphate -> PPi + ADP-D-glycero-D-manno-heptose  (cytosol)
   KEGG R05644

18. ADP-D-glycero-D-manno-heptose 6-epimerase (rxn03511_c0), EC 5.1.3.20
   ADP-D-glycero-D-manno-heptose -> ADP-L-glycero-D-manno-heptose  (cytosol)
   KEGG R05176